A KEGG organism pathway
Organism: Caldichromatium japonicum (Prokaryotes > Bacteria > other Gammaproteobacteria > Caldichromatium)
Projected from a reference pathway through KEGG orthologs, so not all of it need apply to this organism.

Reaction sequence 1:
1. Glycine + Lipoylprotein <=> [Protein]-S8-aminomethyldihydrolipoyllysine + CO2 (R03425, EC 1.4.4.2). Catalysed by glycine cleavage system P protein (glycine dehydrogenase) subunit 1: GWK36_05645; glycine cleavage system P protein (glycine dehydrogenase) subunit 2: GWK36_05640.
2. [Protein]-S8-aminomethyldihydrolipoyllysine + Tetrahydrofolate <=> Dihydrolipoylprotein + 5,10-Methylenetetrahydrofolate + Ammonia (R04125, EC 2.1.2.10). Catalysed by glycine cleavage system T protein (aminomethyltransferase): gcvT (GWK36_05655).
3. Dihydrolipoylprotein => Lipoylprotein. Dihydrolipoylprotein + NAD+ <=> Lipoylprotein + NADH + H+ (R03815, EC 1.8.1.4). Catalysed by dihydrolipoyl dehydrogenase: lpdA (GWK36_08095).
4. From the substrate of step 2: Glycine + Tetrahydrofolate => Ammonia + 5,10-Methylenetetrahydrofolate. Glycine + Tetrahydrofolate + NAD+ <=> 5,10-Methylenetetrahydrofolate + Ammonia + CO2 + NADH + H+ (R01221, EC 1.4.1.27). Catalysed by glycine cleavage system P protein (glycine dehydrogenase) subunit 1: GWK36_05645; glycine cleavage system P protein (glycine dehydrogenase) subunit 2: GWK36_05640; dihydrolipoyl dehydrogenase: lpdA; glycine cleavage system T protein (aminomethyltransferase): gcvT; glycine cleavage system H protein: gcvH (GWK36_05650).

Reaction sequence 2 (genes listed for only part of it):
1. L-Aspartate => 4-Phospho-L-aspartate. ATP + L-Aspartate <=> ADP + 4-Phospho-L-aspartate (R00480, EC 2.7.2.4). Catalysed by aspartate kinase: GWK36_06855.
2. 4-Phospho-L-aspartate => L-Aspartate 4-semialdehyde. L-Aspartate 4-semialdehyde + Orthophosphate + NADP+ <=> 4-Phospho-L-aspartate + NADPH + H+ (R02291, EC 1.2.1.11). Catalysed by aspartate-semialdehyde dehydrogenase: asd (GWK36_01135).
3. L-Aspartate 4-semialdehyde <=> L-Homoserine. L-Homoserine + NAD+ <=> L-Aspartate 4-semialdehyde + NADH + H+ (R01773, EC 1.1.1.3). Catalysed by homoserine dehydrogenase: GWK36_09325. Alternatively: L-Homoserine + NADP+ <=> L-Aspartate 4-semialdehyde + NADPH + H+ (R01775, EC 1.1.1.3). Catalysed by homoserine dehydrogenase: GWK36_09325.
4. L-Homoserine => O-Phospho-L-homoserine. Reaction R01771. No gene is listed for this step.
5. O-Phospho-L-homoserine => L-Threonine. O-Phospho-L-homoserine + H2O <=> L-Threonine + Orthophosphate (R01466, EC 4.2.3.1). Catalysed by threonine synthase: GWK36_14155.

Reaction sequence 3 (genes listed for only part of it):
1. 3-Phospho-D-glycerate <=> 3-Phosphonooxypyruvate. 3-Phospho-D-glycerate + NAD+ <=> 3-Phosphonooxypyruvate + NADH + H+ (R01513, EC 1.1.1.95). Catalysed by D-3-phosphoglycerate dehydrogenase / 2-oxoglutarate reductase: GWK36_08125.
2. 3-Phosphonooxypyruvate <=> O-Phospho-L-serine. O-Phospho-L-serine + 2-Oxoglutarate <=> 3-Phosphonooxypyruvate + L-Glutamate (R04173, EC 2.6.1.52). Catalysed by phosphoserine aminotransferase: serC (GWK36_08130), GWK36_09560.
3. O-Phospho-L-serine => L-Serine. Reaction R00582. No gene is listed for this step.

Further reactions:
- Glycine <=> L-Serine. 5,10-Methylenetetrahydrofolate + Glycine + H2O <=> Tetrahydrofolate + L-Serine (R00945, EC 2.1.2.1). Catalysed by glycine hydroxymethyltransferase: GWK36_04905.
- L-Serine => Pyruvate. L-Serine <=> Pyruvate + Ammonia (R00220, EC 4.3.1.19). Catalysed by threonine dehydratase: ilvA (GWK36_09915).
- L-Threonine => 2-Oxobutanoate. L-Threonine <=> 2-Oxobutanoate + Ammonia (R00996, EC 4.3.1.19). Catalysed by threonine dehydratase: ilvA.
- L-Serine => Phosphatidylserine. CDP-diacylglycerol + L-Serine <=> CMP + Phosphatidylserine (R01800, EC 2.7.8.8). Catalysed by CDP-diacylglycerol---serine O-phosphatidyltransferase: pssA (GWK36_10055).
- L-Serine => L-Tryptophan. L-Serine + Indoleglycerol phosphate <=> L-Tryptophan + D-Glyceraldehyde 3-phosphate + H2O (R02722, EC 4.2.1.20). Catalysed by tryptophan synthase alpha chain: GWK36_01160; tryptophan synthase beta chain: trpB (GWK36_01155); tryptophan synthase beta chain: GWK36_06595.
- 2-Phospho-D-glycerate <=> 3-Phospho-D-glycerate (R01518, EC 5.4.2.12). Catalysed by 2,3-bisphosphoglycerate-independent phosphoglycerate mutase: GWK36_06770.

Name of this pathway: Glycine, serine and threonine metabolism - Caldichromatium japonicum
KEGG pathway cjap00260
Class: Metabolism > Amino acid metabolism

Serine is derived from 3-phospho-D-glycerate, an intermediate of glycolysis, and glycine is derived from serine. Threonine is an essential amino acid, which animals cannot synthesize. In bacteria and plants, threonine is derived from aspartate.

Modules complete in this genome:
- Glycine cleavage system (M00621)
